One subsystem of KBase model GCF_000018305.1, a genome-scale metabolic model of Caldivirga maquilingensis IC-167: 5 reactions and 7 genes.
The model file names no subsystems; reactions are grouped by the subsystem or pathway that their identifiers have in BiGG, VMH, KEGG or MetaCyc, so a group may be only a fragment of its pathway.

1. D-xylose aldose-ketose-isomerase, EC 5.3.1.5
   Xylose <-> D-Lyxulose  (cytosol)
   Genes: CMAQ_RS03595
   KEGG R01432

2. 2,5-dioxopentanoate:NADP+ 5-oxidoreductase, EC 1.2.1.26, 1.2.1.3
   H2O + NADP + 2,5-Dioxopentanoate -> NADPH + 2-Oxoglutarate + 2 H+  (cytosol)
   Genes: CMAQ_RS09145
   KEGG R00264

3. ATP:L-xylulose 1-phosphotransferase, EC 2.7.1.5
   ATP + L-Lyxulose <-> ADP + H+ + L-Xylulose 1-phosphate  (cytosol)
   Genes: CMAQ_RS03600
   KEGG R01902

4. D-altronate hydro-lyase (2-dehydro-3-deoxy-D-gluconate-forming), EC 4.2.1.7
   D-Altronate -> H2O + 2-keto-3-deoxygluconate  (cytosol)
   Genes: CMAQ_RS01065 and CMAQ_RS01060
   KEGG R01540

5. D-mannonate hydro-lyase, EC 4.2.1.8
   D-Mannonate -> H2O + 2-keto-3-deoxygluconate  (cytosol)
   Genes: CMAQ_RS05935 and CMAQ_RS09370
   KEGG R05606

Genes: CMAQ_RS03595, CMAQ_RS09145, CMAQ_RS03600, CMAQ_RS01065, CMAQ_RS01060, CMAQ_RS05935, CMAQ_RS09370

Subsystem: Pentose and glucuronate interconversions